Organism: Paenibacillus spiritus. Proteins placed by automatic annotation (unreviewed entries).

Sub-pathway: protein N(6)-(lipoyl)lysine from lipoate
Step 1 of 2: lipoate--protein ligase (EC 6.3.1.20). Genes: F4V43_01105 (A0A5J5GLI0)
  L-lysyl-[lipoyl-carrier protein] + (R)-lipoate + ATP = N(6)-[(R)-lipoyl]-L-lysyl-[lipoyl-carrier protein] + AMP + diphosphate + H(+) [RHEA:49288]

Pathway: protein lipoylation via exogenous pathway (protein modification) in Paenibacillus spiritus.
